Lipid IV(A) biosynthesis in Zobellella denitrificans

Class: Glycolipid biosynthesis. Proteins placed by automatic annotation (unreviewed entries).

Sub-pathway: lipid IV(A) from (3R)-3-hydroxytetradecanoyl-[acyl-carrier-protein] and UDP-N-acetyl-alpha-D-glucosamine
Step 1 of 6: acyl-[acyl-carrier-protein]--UDP-N-acetylglucosamine O-acyltransferase (EC 2.3.1.129). Genes: lpxA (AN401_12810, A0A231MW95)
  a (3R)-hydroxyacyl-[ACP] + UDP-N-acetyl-alpha-D-glucosamine = a UDP-3-O-[(3R)-3-hydroxyacyl]-N-acetyl-alpha-D-glucosamine + holo-[ACP] [RHEA:67812]
Step 2 of 6: UDP-3-O-acyl-N-acetylglucosamine deacetylase (EC 3.5.1.108). Genes: lpxC (AN401_16210, A0A231MXG2)
  a UDP-3-O-[(3R)-3-hydroxyacyl]-N-acetyl-alpha-D-glucosamine + H2O = a UDP-3-O-[(3R)-3-hydroxyacyl]-alpha-D-glucosamine + acetate [RHEA:67816]
Step 4 of 6: UDP-2,3-diacylglucosamine diphosphatase (EC 3.6.1.54). Genes: lpxH (AN401_06915, A0A291HNG1)
  UDP-2-N,3-O-bis[(3R)-3-hydroxytetradecanoyl]-alpha-D-glucosamine + H2O = 2-N,3-O-bis[(3R)-3-hydroxytetradecanoyl]-alpha-D-glucosaminyl 1-phosphate + UMP + 2 H(+) [RHEA:25213]
Step 6 of 6: tetraacyldisaccharide 4'-kinase (EC 2.7.1.130). Genes: lpxK (AN401_12185, A0A291HQL1)
  a lipid A disaccharide + ATP = a lipid IVA + ADP + H(+) [RHEA:67840]
